CTP biosynthesis via de novo pathway in Yamadazyma tenuis ATCC 10573

Class: Pyrimidine metabolism. Proteins placed by automatic annotation (unreviewed entries).

Sub-pathway: CTP from UDP
Step 2 of 2: CTP synthase (glutamine hydrolyzing) (EC 6.3.4.2). Genes: CANTEDRAFT_116988 (G3BDD1)
  UTP + L-glutamine + ATP + H2O = CTP + L-glutamate + ADP + phosphate + 2 H(+) [RHEA:26426]
